RNA polymerase - Halopiger xanaduensis
KEGG pathway hxa03020
Organism: Halopiger xanaduensis (Prokaryotes > Archaea > Methanobacteriota > Halopiger)
The steps and any description are KEGG's general ones. This genome's genes are matched to them by orthology.
Class: Genetic Information Processing > Transcription

## Genes
Halxa_1733: DNA-directed RNA polymerase subunit
Halxa_1732: RNA polymerase beta subunit [K03045; EC 2.7.7.6]
Halxa_1734: DNA-directed RNA polymerase subunit A' [K03041; EC 2.7.7.6]
Halxa_1735: DNA-directed RNA polymerase, subunit A'' [K03042; EC 2.7.7.6]
Halxa_0741: DNA-directed RNA polymerase subunit
[EC:2.7.7.6]
Halxa_3309: DNA-directed RNA polymerase subunit L [K03056; EC 2.7.7.6]
Halxa_3491: DNA-directed RNA polymerase [K03049; EC 2.7.7.6]
Halxa_4073: RNA polymerase Rpb4 [K03051; EC 2.7.7.6]
Halxa_1731: DNA-directed RNA polymerase subunit H [K03053; EC 2.7.7.6]
Halxa_0736: DNA-directed RNA polymerase subunit K [K03055; EC 2.7.7.6]
Halxa_0737: DNA-directed RNA polymerase subunit N [K03058; EC 2.7.7.6]
Halxa_3691: DNA-directed RNA polymerase subunit P [K03059; EC 2.7.7.6]
